RNA biosynthesis > RNA polymerase II-dependent transcription > transcription initiation > TATA box-binding protein (TBP) regulation > TBP-associated factor (MOT1)
Cucumis sativus L., MapMan bin assignment (PLAZA 5.0)

Identifier: 15.3.3.6.2
Parent bin: RNA biosynthesis > RNA polymerase II-dependent transcription > transcription initiation > TATA box-binding protein (TBP) regulation

Genes assigned to this bin (3):
- CsaV3_3G021060
- CsaV3_3G021080
- CsaV3_4G017750
